# RNA biosynthesis > DNA-dependent RNA polymerase (Pol) complexes > Pol II catalytic components > subunit 1

Organism: Actinidia chinensis
Source: MapMan bin assignment (PLAZA 5.0)

Genes assigned to this bin (3):
- Actinidia29769
- Actinidia17401
- Actinidia17402

Identifier: 15.1.2.1
Parent bin: RNA biosynthesis > DNA-dependent RNA polymerase (Pol) complexes > Pol II catalytic components
